L-serine biosynthesis in Micrurus fulvius

Class: Amino-acid biosynthesis. Proteins placed by automatic annotation (unreviewed entries).

Sub-pathway: L-serine from 3-phospho-D-glycerate
Step 2 of 3: phosphoserine transaminase (EC 2.6.1.52). Genes: U3FBT3
  O-phospho-L-serine + 2-oxoglutarate = 3-phosphooxypyruvate + L-glutamate [RHEA:14329]
  4-(phosphooxy)-L-threonine + 2-oxoglutarate = (R)-3-hydroxy-2-oxo-4-phosphooxybutanoate + L-glutamate [RHEA:16573]
